Organism: Nitratireductor arenosus. Proteins placed by automatic annotation (unreviewed entries).

Sub-pathway: 2-amino-4-hydroxy-6-hydroxymethyl-7,8-dihydropteridine diphosphate from 7,8-dihydroneopterin triphosphate
Step 3 of 4: dihydroneopterin aldolase (EC 4.1.2.25). Genes: folB (GN330_10320, A0A844QIV5)
  7,8-dihydroneopterin = 6-hydroxymethyl-7,8-dihydropterin + glycolaldehyde [RHEA:10540]

Sub-pathway: 7,8-dihydrofolate from 2-amino-4-hydroxy-6-hydroxymethyl-7,8-dihydropteridine diphosphate and 4-aminobenzoate
Step 1 of 2: dihydropteroate synthase (EC 2.5.1.15). Genes: folP (GN330_10315, A0A844QHV7)
  (7,8-dihydropterin-6-yl)methyl diphosphate + 4-aminobenzoate = 7,8-dihydropteroate + diphosphate [RHEA:19949]
Step 2 of 2: tetrahydrofolate synthase (EC 6.3.2.17); dihydrofolate synthase (EC 6.3.2.12). Genes: GN330_06285 (A0A844Q9W3)
  (6S)-5,6,7,8-tetrahydrofolyl-(gamma-L-Glu)(n) + L-glutamate + ATP = (6S)-5,6,7,8-tetrahydrofolyl-(gamma-L-Glu)(n+1) + ADP + phosphate + H(+) [RHEA:10580]
  7,8-dihydropteroate + L-glutamate + ATP = 7,8-dihydrofolate + ADP + phosphate + H(+) [RHEA:23584]
  (6R)-5,10-methylenetetrahydrofolyl-(gamma-L-Glu)(n) + L-glutamate + ATP = (6R)-5,10-methylenetetrahydrofolyl-(gamma-L-Glu)(n+1) + ADP + phosphate + H(+) [RHEA:51912]
  10-formyltetrahydrofolyl-(gamma-L-Glu)(n) + L-glutamate + ATP = 10-formyltetrahydrofolyl-(gamma-L-Glu)(n+1) + ADP + phosphate + H(+) [RHEA:51904]

Not placed at a step:
Other members. Genes: GN330_07990 (A0A844QAW4), folK (GN330_10325, A0A844QI36)

Pathway: tetrahydrofolate biosynthesis (cofactor biosynthesis) in Nitratireductor arenosus.
